Cofactor biosyntheses

Organism: Ficus carica
Source: Plant Reactome R-FCR-2867929

Inferred computationally, by protein orthology, from the curated rice pathway; names of forms and residue numbers follow that pathway's proteins.

Parent pathway: Metabolism and regulation
Sub-pathways:
- Ascorbate biosynthesis
- Biotin biosynthesis II
- Chlorophyll a biosynthesis I
- Chlorophyll a biosynthesis II
- Chlorophyll cycle
- Flavin biosynthesis
- Folate polyglutamylation I
- Folate polyglutamylation II
- Gamma-glutamyl cycle
- Glutathione biosynthesis
- Glutathione redox reactions I
- Glutathione redox reactions II
- Methylerythritol phosphate pathway
- NAD biosynthesis I (from aspartate)
- Pantothenate and coenzyme A biosynthesis III
- Pantothenate biosynthesis I
- Pantothenate biosynthesis II
- Pantothenate biosynthesis III
- Phylloquinone biosynthesis
- Pyridoxal 5'-phosphate biosynthesis
- Pyridoxal 5'-phosphate salvage pathway
- Tetrahydrofolate biosynthesis I
- Tetrahydrofolate biosynthesis II
- Tetrapyrrole biosynthesis I
- Thiamine biosynthesis
- Vitamin E biosynthesis

Genes (sub-pathways included) (82): FCD_00000096, FCD_00000324, FCD_00000599, FCD_00000633, FCD_00000891, FCD_00000992, FCD_00001155, FCD_00001314, FCD_00001507, FCD_00001586, FCD_00001727, FCD_00002373, FCD_00002833, FCD_00003911, FCD_00003985, FCD_00004750, FCD_00004957, FCD_00005009, FCD_00005906, FCD_00006093, FCD_00006213, FCD_00007739, FCD_00008048, FCD_00008871, FCD_00008940, FCD_00009014, FCD_00009137, FCD_00009154, FCD_00009202, FCD_00009210, FCD_00010326, FCD_00010746, FCD_00010755, FCD_00011648, FCD_00012797, FCD_00013197, FCD_00014538, FCD_00014562, FCD_00014648, FCD_00015245, FCD_00015772, FCD_00015779, FCD_00015780, FCD_00016240, FCD_00016740, FCD_00017308, FCD_00017870, FCD_00017878, FCD_00018171, FCD_00018247, FCD_00018388, FCD_00018597, FCD_00019663, FCD_00019698, FCD_00019767, FCD_00021736, FCD_00021872, FCD_00023486, FCD_00024014, FCD_00024211, FCD_00024600, FCD_00024843, FCD_00026171, FCD_00026289, FCD_00026467, FCD_00026468, FCD_00026882, FCD_00026887, FCD_00026888, FCD_00027953, FCD_00028278, FCD_00028317, FCD_00029350, FCD_00029673, FCD_00030044, FCD_00031221, FCD_00032372, FCD_00034075, FCD_00035148, FCD_00036177, FCD_00036734, FCD_00037693